# Chromatin organisation > post-translational histone modification > histone lysine methylation > class-IV histone methyltransferase (ATXR)

Organism: Petunia axillaris
Source: MapMan bin assignment (PLAZA 5.0)

Genes assigned to this bin (3):
- Peaxi162Scf00012g01926
- Peaxi162Scf00618g00224
- Peaxi162Scf00740g00247

Identifier: 12.3.3.5
Parent bin: Chromatin organisation > post-translational histone modification > histone lysine methylation
